Pathway: Base excision repair - Escherichia marmotae
KEGG pathway ema03410
Organism: Escherichia marmotae (Prokaryotes > Bacteria > Enterobacteria > Escherichia)
Projected from a reference pathway through KEGG orthologs, so not all of it need apply to this organism.
Class: Genetic Information Processing > Replication and repair

Genes:
* C1192_17455: bifunctional DNA-formamidopyrimidine glycosylase/DNA-(apurinic or apyrimidinic site) lyase [K10563; EC 3.2.2.23, 4.2.99.18]
* C1192_09130: endonuclease VIII [K05522; EC 3.2.2.-, 4.2.99.18]
* C1192_04080: endonuclease III [K10773; EC 3.2.2.-, 4.2.99.18]
* C1192_15775: DNA-3-methyladenine glycosylase I [K01246; EC 3.2.2.20]
* C1192_19725: G/U mismatch-specific DNA glycosylase [K03649; EC 3.2.2.28]
* C1192_22620: uracil-DNA glycosylase [K03648; EC 3.2.2.27]
* C1192_20750: adenine DNA glycosylase [K03575; EC 3.2.2.31]
* C1192_03550: exodeoxyribonuclease III [K01142; EC 3.1.11.2]
* C1192_01135: deoxyribonuclease IV [K01151; EC 3.1.21.2]
* C1192_16200: DNA polymerase I [K02335; EC 2.7.7.7]
* C1192_21160: single-stranded-DNA-specific exonuclease RecJ [K07462; EC 3.1.-.-]
* ligA (C1192_23400): NAD-dependent DNA ligase LigA [K01972; EC 6.5.1.2]
* C1192_17400: NAD-dependent DNA ligase LigB [K01972; EC 6.5.1.2]
